7-cyano-7-deazaguanine biosynthesis in Kangiella profundi

Class: Purine metabolism. Proteins placed by automatic annotation (unreviewed entries).

Member: 6-carboxytetrahydropterin synthase (EC 4.1.2.50). Genes: CW740_07865 (A0A2K9A8W1)
  7,8-dihydroneopterin 3'-triphosphate + H2O = 6-carboxy-5,6,7,8-tetrahydropterin + triphosphate + acetaldehyde + 2 H(+) [RHEA:27966]
Member: 7-carboxy-7-deazaguanine synthase (EC 4.3.99.3). Genes: queE (CW740_08605, A0A2K9AW16)
  6-carboxy-5,6,7,8-tetrahydropterin + H(+) = 7-carboxy-7-carbaguanine + NH4(+) [RHEA:27974]
Member: 7-cyano-7-deazaguanine synthase (EC 6.3.4.20). Genes: queC (CW740_08600, A0A2K9A992)
  7-carboxy-7-carbaguanine + NH4(+) + 2 ATP = 7-cyano-7-carbaguanine + 2 AMP + 2 diphosphate + 2 H(+) [RHEA:27982]
